# Nutrient uptake > metal homeostasis > iron > regulation > IRT1-ubiquitin ligase (IDF1)

Organism: Trochodendron aralioides
Source: MapMan bin assignment (PLAZA 5.0)

Genes assigned to this bin (1):
- TAR383G0136

Identifier: 25.4.2.1.3
Parent bin: Nutrient uptake > metal homeostasis > iron > regulation
